Organism: Halorubrum aquaticum. Proteins placed by automatic annotation (unreviewed entries).

Sub-pathway: (S)-tetrahydrodipicolinate from L-aspartate
Step 1 of 4: aspartate kinase (EC 2.7.2.4). Genes: SAMN04488066_1225 (A0A1I3CF17)
  L-aspartate + ATP = 4-phospho-L-aspartate + ADP [RHEA:23776]
Step 3 of 4: 4-hydroxy-tetrahydrodipicolinate synthase (EC 4.3.3.7). Genes: dapA (SAMN04488066_11465, A0A1I3BRG4)
  L-aspartate 4-semialdehyde + pyruvate = (2S,4S)-4-hydroxy-2,3,4,5-tetrahydrodipicolinate + H2O + H(+) [RHEA:34171]
Step 4 of 4: 4-hydroxy-tetrahydrodipicolinate reductase (EC 1.17.1.8). Genes: dapB (SAMN04488066_11466, A0A1I3BRH4)
  (S)-2,3,4,5-tetrahydrodipicolinate + NADP(+) + H2O = (2S,4S)-4-hydroxy-2,3,4,5-tetrahydrodipicolinate + NADPH + H(+) [RHEA:35331]
  (S)-2,3,4,5-tetrahydrodipicolinate + NAD(+) + H2O = (2S,4S)-4-hydroxy-2,3,4,5-tetrahydrodipicolinate + NADH + H(+) [RHEA:35323]

Sub-pathway: LL-2,6-diaminopimelate from (S)-tetrahydrodipicolinate (succinylase route)
Step 3 of 3: succinyl-diaminopimelate desuccinylase (EC 3.5.1.18). Genes: SAMN04488066_101130 (A0A1I2Z264)
  N-succinyl-(2S,6S)-2,6-diaminopimelate + H2O = (2S,6S)-2,6-diaminopimelate + succinate [RHEA:22608]

Sub-pathway: DL-2,6-diaminopimelate from LL-2,6-diaminopimelate
Step 1 of 1: diaminopimelate epimerase (EC 5.1.1.7). Genes: dapF (SAMN04488066_11469, A0A1I3BR46)
  (2S,6S)-2,6-diaminopimelate = meso-2,6-diaminopimelate [RHEA:15393]

Sub-pathway: L-lysine from DL-2,6-diaminopimelate
Step 1 of 1: diaminopimelate decarboxylase (EC 4.1.1.20). Genes: lysA (SAMN04488066_11468, A0A1I3BQ42)
  meso-2,6-diaminopimelate + H(+) = L-lysine + CO2 [RHEA:15101]

Pathway: L-lysine biosynthesis via DAP pathway (amino-acid biosynthesis) in Halorubrum aquaticum.
